Lipopolysaccharide Biosynthesis / Recycling in Jejuia pallidilutea JCM 19301
Subsystem of EMBL GEMs Jejuia pallidilutea JCM 19301, a genome-scale metabolic model of Jejuia pallidilutea JCM 19301. It holds 16 reactions and 10 genes.
The model file names no subsystems; reactions are grouped by the subsystem or pathway that their identifiers have in BiGG, VMH, KEGG or MetaCyc, so a group may be only a fragment of its pathway.

1. 3-deoxy -D-manno-octulosonic -acid 8-phosphate synthase (KDOPS), EC 2.5.1.55
   D-Arabinose 5-phosphate + H2O + Phosphoenolpyruvate → 3-Deoxy-D-manno-octulosonate 8-phosphate + Phosphate  (cytosol)

2. 3-deoxy-manno-octulosonate-8-phosphatase (KDOPP), EC 3.1.3.45
   H2O + 3-Deoxy-D-manno-octulosonate 8-phosphate → 3-Deoxy-D-manno-2-octulosonate + Phosphate  (cytosol)
   Genes: WP_042244250.1

3. 3-deoxy-manno-octulosonate cytidylyltransferase (KDOCT2), EC 2.7.7.38
   CTP + 3-Deoxy-D-manno-2-octulosonate → CMP-3-deoxy-D-manno-octulosonate + Diphosphate  (cytosol)
   Genes: WP_042243953.1

4. 3-deoxy-D-manno-octulosonic acid transferase (MOAT), EC 2.4.99.12
   CMP-3-deoxy-D-manno-octulosonate + 2,3,2'3'-Tetrakis(beta-hydroxymyristoyl)-D-glucosaminyl-1,6-beta-D-glucosamine 1,4'-bisphosphate → CMP + H+ + KDO-lipid IV(A)  (cytosol)

5. 3-deoxy-D-manno-octulosonic acid transferase (MOAT2), EC 2.4.99.13
   CMP-3-deoxy-D-manno-octulosonate + KDO-lipid IV(A) → CMP + H+ + KDO(2)-lipid IV(A)  (cytosol)

6. Endotoxin Synthesis (lauroyl transferase) (EDTXS1), EC 2.3.1.241
   Dodecanoyl-ACP (n-C12:0ACP) + KDO(2)-lipid IV(A) → Acyl carrier protein + KDO(2)-lipid IV(A) with laurate  (cytosol)

7. UDP-N-acetylglucosamine acyltransferase (UAGAAT), EC 2.3.1.129
   (R)-3-Hydroxytetradecanoyl-[acyl-carrier protein] + UDP-N-acetyl-D-glucosamine ⇌ Acyl carrier protein + UDP-3-O-(3-hydroxytetradecanoyl)-N-acetylglucosamine  (cytosol)

8. UDP-3-O-acetylglucosamine deacetylase (UHGADA), EC 3.5.1.108
   H2O + UDP-3-O-(3-hydroxytetradecanoyl)-N-acetylglucosamine → Acetate + UDP-3-O-(3-hydroxytetradecanoyl)-D-glucosamine  (cytosol)

9. UDP-3-O-(3-hydroxymyristoyl)glucosamine acyltransferase (U23GAAT), EC 2.3.1.191
   (R)-3-Hydroxytetradecanoyl-[acyl-carrier protein] + UDP-3-O-(3-hydroxytetradecanoyl)-D-glucosamine → Acyl carrier protein + H+ + UDP-2,3-bis(3-hydroxytetradecanoyl)glucosamine  (cytosol)
   Genes: WP_042243486.1 or WP_042243489.1

10. Lipid A disaccaride synthase (LPADSS), EC 2.4.1.182
   2,3-Bis(3-hydroxytetradecanoyl)-beta-D-glucosaminyl 1-phosphate + UDP-2,3-bis(3-hydroxytetradecanoyl)glucosamine → H+ + Lipid A Disaccharide + UDP  (cytosol)
   Genes: WP_042246819.1

11. Tetraacyldisaccharide 4'kinase (TDSK), EC 2.7.1.130
   ATP + Lipid A Disaccharide → ADP + H+ + 2,3,2'3'-Tetrakis(beta-hydroxymyristoyl)-D-glucosaminyl-1,6-beta-D-glucosamine 1,4'-bisphosphate  (cytosol)
   Genes: WP_042245073.1

12. UDP-sugar hydrolase (USHD), EC 3.6.1.54
   H2O + UDP-2,3-bis(3-hydroxytetradecanoyl)glucosamine → 2 H+ + 2,3-Bis(3-hydroxytetradecanoyl)-beta-D-glucosaminyl 1-phosphate + UMP  (cytosol)
   Genes: WP_042240475.1

13. Endotoxin Synthesis (myristoyl transferase) (EDTXS2), EC 2.3.1.243
   KDO(2)-lipid IV(A) with laurate + Myristoyl-ACP (n-C14:0ACP) → Acyl carrier protein + KDO(2)-lipid (A)  (cytosol)

14. Lipid A transport via ABC system (periplasm) (LIPAabcpp)
   ATP [cytosol] + H2O [cytosol] + KDO(2)-lipid (A) [cytosol] → ADP [cytosol] + H+ [cytosol] + Phosphate [cytosol] + KDO(2)-lipid (A) [periplasm]
   Genes: WP_042244201.1 or WP_042246558.1

15. Phosphoethanolamine transferase (c-C16:1) (PETNT181pp)
   KDO(2)-lipid (A) + Phosphatidylethanolamine (dioctadec-11-enoyl, n-C18:1) → 1,2-Diacyl-sn-glycerol (dioctadec-11-enoyl, n-C18:1) + Phosphoethanolamine KDO(2)-lipid (A)  (periplasm)
   Genes: WP_042241877.1

16. Phosphoethanolamine lipid A transport via vector (periplasm to extracellular) (ENLIPAtex)
   Phosphoethanolamine KDO(2)-lipid (A) [periplasm] → Phosphoethanolamine KDO(2)-lipid (A) [extracellular space]

Genes: WP_042243953.1, WP_042244250.1, WP_042244201.1, WP_042246558.1, WP_042246819.1, WP_042241877.1, WP_042245073.1, WP_042243486.1, WP_042243489.1, WP_042240475.1